L-asparagine biosynthesis in Salmonella bongori serovar 66:z41:- str. SA19983605

Class: Amino-acid biosynthesis. Proteins placed by automatic annotation (unreviewed entries).

Sub-pathway: L-asparagine from L-aspartate (ammonia route)
Step 1 of 1: aspartate--ammonia ligase (EC 6.3.1.1). Genes: asnA (LFZ56_21790, A0A248KFW3)
  L-aspartate + NH4(+) + ATP = L-asparagine + AMP + diphosphate + H(+) [RHEA:11372]
